EMBL GEMs Nesterenkonia alba DSM 19423, a genome-scale metabolic model of Nesterenkonia alba DSM 19423: subsystems with one or two reactions
The model file names no subsystems; reactions are grouped by the subsystem or pathway that their identifiers have in BiGG, VMH, KEGG or MetaCyc, so a group may be only a fragment of its pathway.

Glycolysis
- ATP + 2 H+ + 2-Dehydro-D-gluconate → ADP + 6-Phospho-2-dehydro-D-gluconate in the cytosol. Dehydrogluconokinase (EC 2.7.1.13), encoded by WP_033420421.1.
- NADPH + 6-Phospho-2-dehydro-D-gluconate ⇌ 6-Phospho-D-gluconate + 2 H+ + NADP+ in the cytosol. Phosphogluconate 2 dehydrogenase (EC 1.1.1.43), encoded by WP_028463956.1.

Ubiquinone and other terpenoid-quinone biosynthesis
- 2-Oxoglutarate + H+ + Isochorismate → 2-Succinyl-6-hydroxy-2,4-cyclohexadiene-1-carboxylate + CO2 + Pyruvate in the cytosol. 2 succinyl 6 hydroxy 2 4 cyclohexadiene 1 carboxylate synthase (EC 2.2.1.9, 2.5.1.64, 4.1.1.71), encoded by WP_051130844.1.

Urea cycle and metabolism of amino groups
- 4-Aminobutanal + H2O + NADP+ → 4-Aminobutanoate + 2 H+ + NADPH in the cytosol. 4-Aminobutyraldehyde:NAD+ oxidoreductase (EC 1.2.1.3), encoded by WP_022872583.1.

Tyrosine metabolism
- 5-Carboxymethyl-2-hydroxymuconate → 5-Carboxy-2-oxohept-3-enedioate in the cytosol. 5 carboxymethyl 2 hydroxymuconate delta isomerase (EC 5.3.3.10), no gene assigned.
- 2-Hydroxyhepta-2-4-dienedioate ⇌ 2-Oxohept-3-ene-1,7-dioate in the cytosol. 2-hydroxyhepta-2,4-diene-1,7-dioate isomerase, encoded by WP_022872973.1.

Lipids
- Acetyl-CoA + Decanoyl CoA ⇌ 3-Oxododecanoyl-CoA + CoA in the cytosol. Acetyl CoA C acyltransferase  decanoyl CoA (EC 2.3.1.16), no gene assigned.
- NAD+ + Decanoyl CoA ⇌ Trans-Dec-2-enoyl-CoA + H+ + NADH in the cytosol. Acyl CoA dehydrogenase  decanoyl CoA (EC 1.1.1, 1.3.99.3), encoded by WP_022872934.1.

Aminosugars metabolism
- N-Acetyl-D-glucosamine 6-phosphate ⇌ N-Acetyl-D-glucosamine 1-phosphate in the cytosol. Phosphoacetylglucosamine mutase (EC 5.4.2.3), encoded by WP_022871754.1.

Fatty Acid Degradation
- Crotonoyl-CoA + H+ + NADH → Butanoyl-CoA + NAD+ in the cytosol. Acyl-CoA dehydrogenase (butanoyl-CoA) (EC 1.3.99.2), encoded by WP_022872602.1 or WP_022872934.1.
- H+ + Trans-Hex-2-enoyl-CoA + NADH → Hexanoyl-CoA (n-C6:0CoA) + NAD+ in the cytosol. Acyl-CoA dehydrogenase (hexanoyl-CoA) (EC 1.3.1.44), encoded by WP_022872602.1 or WP_022872934.1.

Propanoate metabolism
- ATP + CoA + Propionate (n-C3:0) → AMP + Propanoyl-CoA + Diphosphate in the cytosol. Acetyl-CoA synthase (propionate) (EC 6.2.1.17), encoded by WP_022873846.1 or WP_028464182.1.

Alternate Carbon, Butanediol Metabolism
- CoA + NAD+ + R Acetoin → Acetaldehyde + Acetyl-CoA + H+ + NADH in the cytosol. Acetoin dehydrogenase, no gene assigned.

Pyruvate Met
- Acetyl phosphate + H2O → Acetate + H+ + Phosphate in the cytosol. Acylphosphatase (2) (EC 3.6.1.7), encoded by WP_022872078.1.

Purine synthesis
- Adenosine + DGTP → AMP + DGDP + H+ in the cytosol. Adenosine kinase, no gene assigned.

IMP Biosynthesis
- 5-amino-1-(5-phospho-D-ribosyl)imidazole + CO2 ⇌ 5-amino-1-(5-phospho-D-ribosyl)imidazole-4-carboxylate + H+ in the cytosol. Phosphoribosylaminoimidazole carboxylase (EC 4.1.1.21), encoded by (WP_022871952.1 and WP_084709871.1) or (WP_022872300.1 and WP_084709871.1).

Purine metabolism
- Allantoin [extracellular space] + H+ [extracellular space] ⇌ Allantoin [cytosol] + H+ [cytosol]. Allantoin transport in via proton symport, no gene assigned.
- ATP + IDP → ADP + ITP in the cytosol. Nucleoside diphosphate kinase  ATPIDP (EC 2.7.4.6), encoded by WP_022873144.1.

Ubiquinone Biosynthesis
- 2-Demethylmenaquinone 8 + S-Adenosyl-L-methionine + H+ → S-Adenosyl-L-homocysteine + Menaquinol 8 in the cytosol. S-adenosylmethione:2-demthylmenaquinone methyltransferase (menaquinone 8), encoded by WP_051130847.1.

ATP-driven transport
- ATP [cytosol] + H2O [cytosol] + L-Asparagine [extracellular space] → ADP [cytosol] + L-Asparagine [cytosol] + H+ [cytosol] + Phosphate [cytosol]. L-asparagine transport via ABC system, no gene assigned.

Starch and sucrose metabolism
- H2O + Cellobiose → 2 D-Glucose in the cytosol. Beta-glucosidase (EC 3.2.1.74), encoded by WP_022873064.1.
- H2O + Maltose → 2 D-Glucose in the cytosol. Alpha glucosidase (EC 3.2.1.20), no gene assigned.

Butanoate metabolism
- NAD+ + R R 2 3 Butanediol ⇌ H+ + NADH + R Acetoin in the cytosol. R R  butanediol dehydrogenase (EC 1.1.1.4), encoded by WP_022873525.1.
- CO2 + H2O ⇌ H+ + Bicarbonate in the cytosol. HCO3 equilibration reaction (EC 4.2.1.1), encoded by WP_022873280.1 (can also be spontaneous).

Cellulose Metabolism
- 2 H2O + Cellulose (n=6 repeating units) → 3 Cellobiose in the cytosol. Celluase, no gene assigned.

Other Amino Acid Metabolism
- D-Alanine + H2O + O2 → Hydrogen peroxide + Ammonium + Pyruvate in the cytosol. D amino acid oxidase (EC 1.4.3.3), encoded by WP_028464212.1.
- L-Alanine + Reduced glutathione → Cys-Gly + 5 L Glutamyl L alanine in the cytosol. G glutamyltransferase (EC 2.3.2.2), encoded by WP_022872604.1 or WP_022872879.1.

Pyrimidine metabolism
- CTP + H+ + H2O → Ammonium + UTP in the cytosol. DCTP deaminase (EC 3.5.4.13), encoded by WP_022873838.1.
- H2O + UTP → H+ + Phosphate + UDP in the cytosol. Nucleoside-triphosphatase (UTP) (EC 3.6.1.5), encoded by WP_022872477.1.

Folate biosynthesis
- Dihydroneopterin → Glycolaldehyde + 2 Amino 4 hydroxy 6 hydroxymethyl 7 8 dihydropteridine in the cytosol. Dihydroneopterin aldolase, no gene assigned.
- Chorismate + Ammonium → 4-amino-4-deoxychorismate + H2O in the cytosol. PABB (EC 2.6.1.85), no gene assigned.

UTP/CTP de novo Synthesis
- (S)-Dihydroorotate + Menaquinone 6 ⇌ Orotate + Menaquinol 6 in the cytosol. DHORD3 (EC 1.3.3.1), encoded by WP_022872828.1.

Riboflavin metabolism
- GTP + 3 H2O → Formate + 2 H+ + Diphosphate + 2 5 Diamino 6 hydroxy 4 5 phosphoribosylamino pyrimidine in the cytosol. GTP cyclohydrolase II, encoded by WP_022873286.1.
- H+ + H2O + 2 5 Diamino 6 hydroxy 4 5 phosphoribosylamino pyrimidine → 5-Amino-6-(5'-phosphoribosylamino)uracil + Ammonium in the cytosol. Diaminohydroxyphosphoribosylaminopyrimidine deaminase, encoded by WP_033420499.1.

Fatty acid activation
- ATP + CoA + Hexadecanoate (n-C16:0) → AMP + Palmitoyl-CoA (n-C16:0CoA) + Diphosphate in the cytosol. Fatty acid  CoA ligase  hexadecanoate (EC 6.2.1.3), encoded by WP_022872332.1 or WP_028464153.1.

Methane metabolism
- Formate + NAD+ → CO2 + NADH in the cytosol. Formate dehydrogenase (EC 1.2.1.2), encoded by WP_022873620.1 and WP_022873621.1.

Glycine, serine and threonine metabolism
- Glycine + H+ + Lipoylprotein → CO2 + S Aminomethyldihydrolipoylprotein in the cytosol. Glycine-cleavage complex (EC 1.4.4.2), encoded by WP_022871926.1.

One carbon pool by folate
- 5,6,7,8-Tetrahydrofolate + S Aminomethyldihydrolipoylprotein → 5,10-Methylenetetrahydrofolate + Ammonium + Dihydrolipolprotein in the cytosol. Glycine cleavage complex (EC 2.1.2.10), encoded by WP_022871927.1.

Membrane Metabolism
- 5 L Glutamyl L alanine → L-Alanine + 5-Oxoproline in the cytosol. GGLUCT2, no gene assigned.

Glucan Metabolism
- 3 H2O + Beta-1,3/1,4-glucan (Barley, n=4, Glc beta1->3,4 Glc) → 4 D-Glucose in the cytosol. Glucan hydrolysis by beta-1,4- and beta-1,3 glucosidase, encoded by WP_022873064.1.
- 5 H2O + Beta-1,3/1,4-glucan (Barley, n=6, Glc beta1->3,4 Glc) → 6 D-Glucose in the cytosol. Glucan hydrolysis by beta-1,4- and beta-1,3 glucosidase, encoded by WP_022873064.1.

Glyoxylate Metabolism
- ATP + (R)-Glycerate → 3-Phospho-D-glycerate + ADP + H+ in the cytosol. Glycerate kinase (EC 2.7.1.31), encoded by WP_028464146.1.

Calvin cycle/Pentose phosphate pathway
- (R)-S-Lactoylglutathione ⇌ Reduced glutathione + Methylglyoxal in the cytosol. Glyoxalase I; Ni-dependent (EC 4.4.1.5), no gene assigned.

Central Metabolism
- Myo-Inositol + NAD+ → H+ + NADH + 2-Inosose in the cytosol. Inositol 2-dehydrogenase (EC 1.1.1.18), encoded by WP_022872993.1 or WP_022873068.1 or WP_028464027.1 or WP_028464030.1.

Channel-type facilitator
- Potassium [cytosol] + H+ [extracellular space] → H+ [cytosol] + Potassium [extracellular space]. Potassium transport out via proton antiport, encoded by WP_022872212.1 or WP_022872215.1 or WP_022872216.1 or WP_022872217.1.

Respiratory chain
- D-Lactate + Menaquinone 6 → Pyruvate + Menaquinol 6 in the cytosol. LDH D1, no gene assigned.

Laminarine Metabolism
- H2O + Laminaribiose → 2 D-Glucose in the cytosol. Laminaribiase, encoded by WP_022873064.1.

Vitamins and Cofactor Biosynthesis
- 2-C-methyl-D-erythritol 2,4-cyclodiphosphate + H+ + Ferredoxin (reduced form 4:2) → 1-hydroxy-2-methyl-2-(E)-butenyl 4-diphosphate + H2O + Ferredoxin (oxidized form 4:2) in the cytosol. 2C-methyl-D-erythritol 2,4 cyclodiphosphate dehydratase, encoded by WP_022872017.1.
- D-4'-Phosphopantothenate + CTP + L-Cysteine → N-((R)-4-Phosphopantothenoyl)-L-cysteine + CDP + H+ + Phosphate in the cytosol. Phosphopantothenate-cysteine ligase (EC 6.3.2.5), encoded by WP_022872861.1.

Inositol phosphate metabolism
- D-Glucose 6-phosphate → 1D-myo-Inositol 1-phosphate in the cytosol. Myo Inositol 1 phosphate synthase (EC 5.5.1.4), encoded by WP_028464110.1.

1 2 Propanediol Catabolism
- CoA + NAD+ + Propanal ⇌ H+ + NADH + Propanoyl-CoA in the cytosol. Methylmalonate-semialdehyde dehydrogenase (propanol) (EC 1.2.1.87), no gene assigned.

Nicotinate and nicotinamide metabolism
- H+ + Nicotinate + 5-Phospho-alpha-D-ribose 1-diphosphate → Nicotinate D-ribonucleotide + Diphosphate in the cytosol. NAPRTase (EC 2.4.2.11), encoded by WP_028464080.1.

Other
- H+ + Ammonia ⇌ Ammonium in the cytosol. Ammomnium proton dissociation, spontaneous (no gene).

Biomass and maintenance functions
- ATP + H2O → ADP + H+ + Phosphate in the cytosol. Nucleoside-triphosphatase (ATP) (EC 3.6.4.9), encoded by WP_022872177.1 or WP_022872351.1 or WP_022872445.1.
- ATP + H2O → ADP + H+ + Phosphate in the cytosol. ATP maintenance requirement (EC 3.6.1.15, 3.6.1.3, 3.6.1.5), spontaneous (no gene).

Glutathione metabolism
- ATP + 2 H2O + 5-Oxoproline → ADP + L-Glutamate + H+ + Phosphate in the cytosol. 5-Oxoproline amidohydrolase (ATP-hydrolysing) (ir) (EC 3.5.2.9), encoded by WP_022873769.1 or WP_084710216.1.

Aromatic Acid Breakdown
- Phenylacetic acid [extracellular space] ⇌ Phenylacetic acid [periplasm]. Phenylacetic acid transport via outer membrane porin, encoded by WP_022872774.1.

Gluconeogenesis
- H+ + Pyruvate + Lipoamide → CO2 + S-Acetyldihydrolipoamide in the cytosol. Pyruvate dehydrogenase (lipoamide) (EC 1.2.4.1), encoded by WP_022872140.1 and WP_022872141.1.
- CoA + S-Acetyldihydrolipoamide ⇌ Acetyl-CoA + Dihydrolipoamide in the cytosol. Pyruvate dehydrogenase (dihydrolipoamide) reversible (EC 2.3.1.12), no gene assigned.

NAD Metabolism
- Phosphate + N Ribosylnicotinamide C11H15N2O5 ⇌ H+ + Nicotinamide + Alpha-D-Ribose 1-phosphate in the cytosol. Purine nucleoside phosphorylase (EC 2.4.2.1), no gene assigned.

Respiration
- ATP + Diphosphate → ADP + Inorganic triphosphate in the cytosol. Polyphosphate kinase, encoded by WP_084709867.1.
- ATP + Phosphate → ADP + Diphosphate in the cytosol. Polyphosphate kinase, encoded by WP_084709867.1.

CoA Biosynthesis
- D-4'-Phosphopantothenate + ATP + L-Cysteine → N-((R)-4-Phosphopantothenoyl)-L-cysteine + AMP + H+ + Diphosphate in the cytosol. 4'-Phosphopantothenate:L-cysteine ligase (EC 6.3.2.5), encoded by WP_022872861.1.

Vitamin B6 metabolism
- O2 + Pyridoxine → Hydrogen peroxide + Pyridoxal in the cytosol. Pyridoxine oxidase (EC 1.4.3.5), no gene assigned.

Alternate Carbon source
- H2O + Raffinose → D-Fructose + Melibiose in the periplasm. Raffinose hydrolase (EC 3.2.1.26), no gene assigned.

Pentose and glucuronate interconversions
- ATP + D-Ribulose → ADP + H+ + D-Ribulose 5-phosphate in the cytosol. RBK Dr (EC 2.7.1.16, 2.7.1.47), encoded by WP_022873493.1.

Nucleotides
- ATP + H+ + Sulfate → Adenosine 5'-phosphosulfate + Diphosphate in the cytosol. Sulfate adenylyltransferase (EC 2.7.7.4), encoded by WP_022872606.1 and WP_022872607.1.

Fructose and mannose metabolism
- NAD+ + D-Sorbitol → D-Fructose + H+ + NADH in the cytosol. D sorbitol dehydrogenase  D fructose producing (EC 1.1.1.15), encoded by WP_022872971.1.

Secondary transporters
- H+ [extracellular space] + D-Sorbitol [extracellular space] → H+ [cytosol] + D-Sorbitol [cytosol]. D sorbitol transport in via proton symport, no gene assigned.

Cofactor Metabolism
- Isochorismate + Succinic semialdehyde → 2-Succinyl-6-hydroxy-2,4-cyclohexadiene-1-carboxylate + Pyruvate in the cytosol. SHCHCS, encoded by WP_051130844.1.
- Fe2+ + Sirohydrochlorin 2 → 2 H+ + Siroheme in the cytosol. SHCHF2, encoded by WP_022873623.1.

Oxidoreduction of electron transfer metabolites
- H+ + NADPH + Succinyl-CoA ⇌ CoA + NADP+ + Succinic semialdehyde in the cytosol. Succinyl-coA reductase (NADPH) (EC 1.2.1.76), encoded by WP_022872178.1.

SUCC transport
- ATP [cytosol] + H2O [cytosol] + Succinate [extracellular space] → ADP [cytosol] + H+ [cytosol] + Phosphate [cytosol] + Succinate [cytosol]. Succinate transport via ABC system, encoded by WP_022873056.1.

Cofactor and Prosthetic Group Metabolism
- Hydrogen peroxide + Reduced thioredoxin → 2 H2O + Oxidized thioredoxin in the cytosol. Hydrogen peroxide reductase (thioredoxin) (EC 1.11.1.16), encoded by (WP_022872705.1 and WP_022873173.1) or (WP_022873173.1 and WP_022873326.1).

Thiamine metabolism
- H2O + Thiamin → 4-Amino-5-hydroxymethyl-2-methylpyrimidine + 4-Methyl-5-(2-hydroxyethyl)-thiazole + H+ in the cytosol. Thiaminase (EC 3.5.99.2), encoded by WP_022873598.1.

Tryptophan metabolism
- 2-Oxoglutarate + L-Tryptophan ⇌ L-Glutamate + Indolepyruvate in the cytosol. Tryptophan transaminase (EC 2.6.1.27), encoded by WP_022873230.1.

UREA CYCLE
- 2 H+ + H2O + Urea → CO2 + 2 Ammonium in the cytosol. Urease (EC 3.5.1.5), no gene assigned.